A KEGG organism pathway
Organism: Methanocaldococcus lauensis SG1 (Prokaryotes > Archaea > Methanobacteriota > Methanocaldococcus)
Genes are placed on KEGG's reference pathway by orthology. The organism may not use every step.

## Reaction sequence 1 (genes listed for only part of it)
1) 2-Oxoglutarate + Enzyme N6-(lipoyl)lysine => [Dihydrolipoyllysine-residue succinyltransferase] S-succinyldihydrolipoyllysine. Reaction R00621 then R03316 or R01700. No gene is listed for this step.
2) [Dihydrolipoyllysine-residue succinyltransferase] S-succinyldihydrolipoyllysine <=> Succinyl-CoA + Enzyme N6-(dihydrolipoyl)lysine. Reaction R02570. No gene is listed for this step.
3) Enzyme N6-(dihydrolipoyl)lysine <=> Enzyme N6-(lipoyl)lysine. Enzyme N6-(dihydrolipoyl)lysine + NAD+ <=> Enzyme N6-(lipoyl)lysine + NADH + H+ (R07618, EC 1.8.1.4). Catalysed by dihydrolipoyl dehydrogenase: MLASG1_0109.
- Alternative to steps 1-2: 2-Oxoglutarate <=> Succinyl-CoA. 2 Reduced ferredoxin + Succinyl-CoA + CO2 + 2 H+ <=> 2 Oxidized ferredoxin + 2-Oxoglutarate + CoA (R01197, EC 1.2.7.11, 1.2.7.3). Catalysed by 2-oxoglutarate/2-oxoacid ferredoxin oxidoreductase subunit alpha: korA (MLASG1_1178); 2-oxoglutarate/2-oxoacid ferredoxin oxidoreductase subunit beta: korB (MLASG1_0152); 2-oxoglutarate ferredoxin oxidoreductase subunit delta: MLASG1_1326; 2-oxoglutarate ferredoxin oxidoreductase subunit gamma: korC (MLASG1_0153).
4) Succinyl-CoA <=> Succinate. ATP + Succinate + CoA <=> ADP + Orthophosphate + Succinyl-CoA (R00405, EC 6.2.1.5). Catalysed by succinyl-CoA synthetase alpha subunit: sucD (MLASG1_0488); succinyl-CoA synthetase beta subunit: sucC (MLASG1_0061).
5) Succinate <=> Fumarate. Reaction R02164. No gene is listed for this step.
6) Fumarate <=> (S)-Malate. (S)-Malate <=> Fumarate + H2O (R01082, EC 4.2.1.2). Catalysed by fumarate hydratase subunit alpha: MLASG1_0643; fumarate hydratase subunit beta: MLASG1_1389.
7) (S)-Malate <=> Oxaloacetate. (S)-Malate + NAD+ <=> Oxaloacetate + NADH + H+ (R00342, EC 1.1.1.37). Catalysed by malate dehydrogenase: mdh (MLASG1_1595).

## Further reactions
- Pyruvate <=> Acetyl-CoA. 2 Reduced ferredoxin + Acetyl-CoA + CO2 + 2 H+ <=> 2 Oxidized ferredoxin + Pyruvate + CoA (R01196, EC 1.2.7.1, 1.2.7.11). Catalysed by pyruvate ferredoxin oxidoreductase alpha subunit: porA (MLASG1_1042); pyruvate ferredoxin oxidoreductase beta subunit: porB (MLASG1_1041); pyruvate ferredoxin oxidoreductase delta subunit: porD (MLASG1_1043); pyruvate ferredoxin oxidoreductase gamma subunit: porC (MLASG1_1044); 2-oxoglutarate/2-oxoacid ferredoxin oxidoreductase subunit alpha: korA; 2-oxoglutarate/2-oxoacid ferredoxin oxidoreductase subunit beta: korB.
- Pyruvate => Oxaloacetate. ATP + Pyruvate + HCO3- <=> ADP + Orthophosphate + Oxaloacetate (R00344, EC 6.4.1.1). Catalysed by pyruvate carboxylase subunit A: accC (MLASG1_0602); pyruvate carboxylase subunit B: pycB (MLASG1_0603).

Name of this pathway: Citrate cycle (TCA cycle) - Methanocaldococcus lauensis SG1
KEGG pathway mesa00020
Class: Metabolism > Carbohydrate metabolism

The citrate cycle (TCA cycle, Krebs cycle) is an important aerobic pathway for the final steps of the oxidation of carbohydrates and fatty acids. The cycle starts with acetyl-CoA, the activated form of acetate, derived from glycolysis and pyruvate oxidation for carbohydrates and from beta oxidation of fatty acids. The two-carbon acetyl group in acetyl-CoA is transferred to the four-carbon compound of oxaloacetate to form the six-carbon compound of citrate. In a series of reactions two carbons in citrate are oxidized to CO2 and the reaction pathway supplies NADH for use in the oxidative phosphorylation and other metabolic processes. The pathway also supplies important precursor metabolites including 2-oxoglutarate. At the end of the cycle the remaining four-carbon part is transformed back to oxaloacetate. According to the genome sequence data, many organisms seem to lack genes for the full cycle, but contain genes for specific segments.

## Modules complete in this genome
- Pyruvate oxidation, pyruvate => acetyl-CoA (M00307)
